Guanine degradation in Tatumella ptyseos ATCC 33301

Class: Purine metabolism. Proteins placed by automatic annotation (unreviewed entries).

Sub-pathway: xanthine from guanine
Step 1 of 1: guanine deaminase (EC 3.5.4.3). Genes: guaD (GTPT_2218, A0A085JEM1)
  guanine + H2O + H(+) = xanthine + NH4(+) [RHEA:14665]
